# Protein modification > phosphorylation > TKL protein kinase superfamily > protein kinase (LRR-VII)

Organism: Sequoiadendron giganteum
Source: MapMan bin assignment (PLAZA 5.0)

Genes assigned to this bin (5):
SEGI_06312, SEGI_10023, SEGI_35151, SEGI_03476, SEGI_12506

Identifier: 18.4.1.7
Parent bin: Protein modification > phosphorylation > TKL protein kinase superfamily
